Hexose metabolism in Virgisporangium aliadipatigenens

Class: Carbohydrate metabolism. Proteins placed by automatic annotation (unreviewed entries).

Member: aldose 1-epimerase (EC 5.1.3.3). Genes: Val02_06860 (A0A8J3YGX6)
  alpha-D-glucose = beta-D-glucose [RHEA:10264]
